Pyrimidine metabolism in Sphingorhabdus flavimaris SMR4y
Subsystem of EMBL GEMs Sphingorhabdus flavimaris SMR4y, a genome-scale metabolic model of Sphingorhabdus flavimaris SMR4y. It holds 3 reactions and 2 genes.
The model file names no subsystems; reactions are grouped by the subsystem or pathway that their identifiers have in BiGG, VMH, KEGG or MetaCyc, so a group may be only a fragment of its pathway.

1. DCTP deaminase (DCTPD2), EC 3.5.4.13
   CTP + H+ + H2O → Ammonium + UTP  (cytosol)
   Genes: WP_089132280.1

2. ITP:cytidine 5'-phosphotransferase (ITCY), EC 2.7.1.48
   Cytidine + ITP → CMP + H+ + IDP  (cytosol)
   Genes: WP_089133658.1

3. Uridine kinase (ITP:Uridine) (URIK3), EC 2.7.1.48
   ITP + Uridine → H+ + IDP + UMP  (cytosol)
   Genes: WP_089133658.1

Genes: WP_089132280.1, WP_089133658.1